Prephenate biosynthesis in Thiocystis violascens DSM 198

Class: Metabolic intermediate biosynthesis. Proteins placed by automatic annotation (unreviewed entries).

Sub-pathway: prephenate from chorismate
Step 1 of 1: chorismate mutase (EC 5.4.99.5); prephenate dehydratase (EC 4.2.1.51). Genes: Thivi_2123 (I3YAQ6)
  chorismate = prephenate [RHEA:13897]
  prephenate + H(+) = 3-phenylpyruvate + CO2 + H2O [RHEA:21648]
